One subsystem of SRR22360838_bin.6 (ParkinsonLab/Chicken_microbiome), a genome-scale metabolic model of Candidatus Ureaplasma intestinipullorum: 12 reactions.
The model file names no subsystems; reactions are grouped by the subsystem or pathway that their identifiers have in BiGG, VMH, KEGG or MetaCyc, so a group may be only a fragment of its pathway.

reaction | equation | compartment | EC | gene rule | PMID
butanoyl-CoA:acetyl-CoA C-butanoyltransferase | Acetyl-CoA + Butyryl-CoA ⇌ CoA + 3-Oxohexanoyl-CoA | cytosol | 2.3.1.16 | - | -
(S)-Hydroxyhexanoyl-CoA:NAD+ oxidoreductase | NAD + (S)-Hydroxyhexanoyl-CoA ⇌ H+ + NADH + 3-Oxohexanoyl-CoA | cytosol | 1.1.1.35 | - | -
Octanoyl-CoA:acetyl-CoA C-acyltransferase | Acetyl-CoA + Octanoyl-CoA ⇌ CoA + 3-Oxodecanoyl-CoA | cytosol | 2.3.1.16 | - | -
(S)-Hydroxydecanoyl-CoA:NAD+ oxidoreductase | NAD + (S)-Hydroxydecanoyl-CoA ⇌ H+ + NADH + 3-Oxodecanoyl-CoA | cytosol | 1.1.1.35 | - | -
(S)-3-Hydroxydodecanoyl-CoA hydro-lyase | (S)-3-Hydroxydodecanoyl-CoA ⇌ H2O + (2E)-Dodecenoyl-CoA | cytosol | 4.2.1.17 | - | -
(S)-3-Hydroxydodecanoyl-CoA:NAD+ oxidoreductase | NAD + (S)-3-Hydroxydodecanoyl-CoA ⇌ H+ + NADH + 3-Oxododecanoyl-CoA | cytosol | 1.1.1.35 | - | -
Decanoyl-CoA:acetyl-CoA C-acyltransferase | Acetyl-CoA + Decanoyl-CoA ⇌ CoA + 3-Oxododecanoyl-CoA | cytosol | 2.3.1.16 | - | -
(S)-Hydroxydecanoyl-CoA hydro-lyase | (S)-Hydroxydecanoyl-CoA ⇌ H2O + (2E)-Decenoyl-CoA | cytosol | 4.2.1.17 | - | -
(S)-Hydroxyoctanoyl-CoA:NAD+ oxidoreductase | NAD + (S)-Hydroxyoctanoyl-CoA ⇌ H+ + NADH + 3-Oxooctanoyl-CoA | cytosol | 1.1.1.35 | - | -
Hexanoyl-CoA:acetyl-CoA C-acyltransferase | Acetyl-CoA + Hexanoyl-CoA ⇌ CoA + 3-Oxooctanoyl-CoA | cytosol | 2.3.1.16 | - | -
(S)-Hydroxyoctanoyl-CoA hydro-lyase | (S)-Hydroxyoctanoyl-CoA ⇌ H2O + (2E)-Octenoyl-CoA | cytosol | 4.2.1.17 | - | -
(S)-Hydroxyhexanoyl-CoA hydro-lyase | (S)-Hydroxyhexanoyl-CoA ⇌ H2O + (2E)-Hexenoyl-CoA | cytosol | 4.2.1.17 | - | -

Subsystem: Fatty acid elongation